RNA biosynthesis > RNA polymerase II-dependent transcription > transcription co-activation > SAGA complex > DUB histone deubiquitinating module > component UBP22
Petunia axillaris, MapMan bin assignment (PLAZA 5.0)

Identifier: 15.3.4.3.2.2
Parent bin: RNA biosynthesis > RNA polymerase II-dependent transcription > transcription co-activation > SAGA complex > DUB histone deubiquitinating module

Genes assigned to this bin (2):
- Peaxi162Scf00088g01025
- Peaxi162Scf01419g00123
